Organism: Metarhizium acridum CQMa 102. Proteins placed by automatic annotation (unreviewed entries).

Member: very-long-chain (3R)-3-hydroxyacyl-CoA dehydratase (EC 4.2.1.134). Genes: MAC_00591 (E9DSJ3)
  a very-long-chain (3R)-3-hydroxyacyl-CoA = a very-long-chain (2E)-enoyl-CoA + H2O [RHEA:45812]
Member: very-long-chain 3-oxoacyl-CoA reductase (EC 1.1.1.330). Genes: MAC_00007 (E9DRT4)
  a very-long-chain (3R)-3-hydroxyacyl-CoA + NADP(+) = a very-long-chain 3-oxoacyl-CoA + NADPH + H(+) [RHEA:48680]

Pathway: fatty acid biosynthesis (lipid metabolism) in Metarhizium acridum CQMa 102.
